(R)-pantothenate biosynthesis in Corynebacterium canis

Class: Cofactor biosynthesis. Proteins placed by automatic annotation (unreviewed entries).

Sub-pathway: (R)-pantoate from 3-methyl-2-oxobutanoate
Step 2 of 2: 2-dehydropantoate 2-reductase (EC 1.1.1.169). Genes: FRX94_07370 (A0A5C5UH76)
  (R)-pantoate + NADP(+) = 2-dehydropantoate + NADPH + H(+) [RHEA:16233]

Sub-pathway: (R)-pantothenate from (R)-pantoate and beta-alanine
Step 1 of 1: pantoate--beta-alanine ligase (AMP-forming) (EC 6.3.2.1). Genes: FRX94_10565 (A0A5C5UA59)
  (R)-pantoate + beta-alanine + ATP = (R)-pantothenate + AMP + diphosphate + H(+) [RHEA:10912]
